Lysine biosynthesis - Candidatus Vallotiella adelgis
KEGG pathway vcv00300
Organism: Candidatus Vallotiella adelgis (Prokaryotes > Bacteria > Betaproteobacteria > Vallotiella)
Projected from a reference pathway through KEGG orthologs, so not all of it need apply to this organism.
Class: Metabolism > Amino acid metabolism

[Lysine biosynthesis, succinyl-DAP pathway, aspartate => lysine (module M00016, complete in this genome)]
Step 1: L-Aspartate => 4-Phospho-L-aspartate. ATP + L-Aspartate <=> ADP + 4-Phospho-L-aspartate (R00480, EC 2.7.2.4). Catalysed by aspartate kinase: GJV44_00562.
Step 2: 4-Phospho-L-aspartate => L-Aspartate 4-semialdehyde. L-Aspartate 4-semialdehyde + Orthophosphate + NADP+ <=> 4-Phospho-L-aspartate + NADPH + H+ (R02291, EC 1.2.1.11). Catalysed by aspartate-semialdehyde dehydrogenase: asd (GJV44_00627).
Step 3: L-Aspartate 4-semialdehyde => (2S,4S)-4-Hydroxy-2,3,4,5-tetrahydrodipicolinate. L-Aspartate 4-semialdehyde + Pyruvate <=> (2S,4S)-4-Hydroxy-2,3,4,5-tetrahydrodipicolinate + H2O (R10147, EC 4.3.3.7). Catalysed by 4-hydroxy-tetrahydrodipicolinate synthase: dapA (GJV44_00573).
Step 4: (2S,4S)-4-Hydroxy-2,3,4,5-tetrahydrodipicolinate => 2,3,4,5-Tetrahydrodipicolinate. 2,3,4,5-Tetrahydrodipicolinate + NAD+ + H2O <=> (2S,4S)-4-Hydroxy-2,3,4,5-tetrahydrodipicolinate + NADH + H+ (R04198, EC 1.17.1.8). Catalysed by 4-hydroxy-tetrahydrodipicolinate reductase: dapB (GJV44_00428). Alternatively: 2,3,4,5-Tetrahydrodipicolinate + NADP+ + H2O <=> (2S,4S)-4-Hydroxy-2,3,4,5-tetrahydrodipicolinate + NADPH + H+ (R04199, EC 1.17.1.8). Catalysed by 4-hydroxy-tetrahydrodipicolinate reductase: dapB.
Step 5: 2,3,4,5-Tetrahydrodipicolinate => N-Succinyl-2-L-amino-6-oxoheptanedioate. Succinyl-CoA + 2,3,4,5-Tetrahydrodipicolinate + H2O <=> CoA + N-Succinyl-2-L-amino-6-oxoheptanedioate (R04365, EC 2.3.1.117). Catalysed by 2,3,4,5-tetrahydropyridine-2,6-dicarboxylate N-succinyltransferase: dapD (GJV44_00123).
Step 6: N-Succinyl-2-L-amino-6-oxoheptanedioate <=> N-Succinyl-LL-2,6-diaminoheptanedioate. N-Succinyl-LL-2,6-diaminoheptanedioate + 2-Oxoglutarate <=> N-Succinyl-2-L-amino-6-oxoheptanedioate + L-Glutamate (R04475, EC 2.6.1.17). Catalysed by N-succinyldiaminopimelate aminotransferase: dapL (GJV44_00122).
Step 7: N-Succinyl-LL-2,6-diaminoheptanedioate => LL-2,6-Diaminoheptanedioate. N-Succinyl-LL-2,6-diaminoheptanedioate + H2O <=> Succinate + LL-2,6-Diaminoheptanedioate (R02734, EC 3.5.1.18). Catalysed by succinyl-diaminopimelate desuccinylase: dapE (GJV44_00124).
Step 8: LL-2,6-Diaminoheptanedioate <=> meso-2,6-Diaminoheptanedioate (R02735, EC 5.1.1.7). Catalysed by diaminopimelate epimerase: dapF (GJV44_00878).
Step 9: meso-2,6-Diaminoheptanedioate => L-Lysine. meso-2,6-Diaminoheptanedioate <=> L-Lysine + CO2 (R00451, EC 4.1.1.20). Catalysed by diaminopimelate decarboxylase: lysA (GJV44_00530).

[Further reactions]
- meso-2,6-Diaminoheptanedioate => UDP-N-acetylmuramoyl-L-alanyl-gamma-D-glutamyl-meso-2,6-diaminopimelate. ATP + UDP-N-acetylmuramoyl-L-alanyl-D-glutamate + meso-2,6-Diaminoheptanedioate <=> ADP + Orthophosphate + UDP-N-acetylmuramoyl-L-alanyl-gamma-D-glutamyl-meso-2,6-diaminopimelate (R02788, EC 6.3.2.13). Catalysed by UDP-N-acetylmuramoyl-L-alanyl-D-glutamate--2,6-diaminopimelate ligase: murE (GJV44_00478).
- UDP-N-acetylmuramoyl-L-alanyl-gamma-D-glutamyl-meso-2,6-diaminopimelate => UDP-N-acetylmuramoyl-L-alanyl-D-glutamyl-6-carboxy-L-lysyl-D-alanyl-D-alanine. ATP + UDP-N-acetylmuramoyl-L-alanyl-gamma-D-glutamyl-meso-2,6-diaminopimelate + D-Alanyl-D-alanine <=> ADP + Orthophosphate + UDP-N-acetylmuramoyl-L-alanyl-D-glutamyl-6-carboxy-L-lysyl-D-alanyl-D-alanine (R04617, EC 6.3.2.10). Catalysed by UDP-N-acetylmuramoyl-tripeptide--D-alanyl-D-alanine ligase: murF (GJV44_00476).
- L-Homoserine <=> L-Aspartate 4-semialdehyde. L-Homoserine + NAD+ <=> L-Aspartate 4-semialdehyde + NADH + H+ (R01773, EC 1.1.1.3). Catalysed by homoserine dehydrogenase: hom (GJV44_00145).
- L-Homoserine <=> L-Aspartate 4-semialdehyde. L-Homoserine + NADP+ <=> L-Aspartate 4-semialdehyde + NADPH + H+ (R01775, EC 1.1.1.3). Catalysed by homoserine dehydrogenase: hom.

[Modules complete in this genome]
- Lysine biosynthesis, succinyl-DAP pathway, aspartate => lysine (M00016)
